A KEGG organism pathway
Organism: Buttiauxella selenatireducens (Prokaryotes > Bacteria > Enterobacteria > Buttiauxella)
Projected from a reference pathway through KEGG orthologs, so not all of it need apply to this organism.
Only part of this genome's gene assignments is listed here.

Reactions:
* Phosphoenolpyruvate <=> 3-Phosphonopyruvate (R00661, EC 5.4.2.9). Catalysed by phosphoenolpyruvate phosphomutase: aepX (RHD99_08490).
* 3-Phosphonopyruvate => Phosphonoacetaldehyde. 3-Phosphonopyruvate <=> Phosphonoacetaldehyde + CO2 (R04053, EC 4.1.1.82). Catalysed by phosphonopyruvate decarboxylase: aepY (RHD99_08495).
* Methylphosphonate => alpha-D-Ribose 1-methylphosphonate 5-triphosphate. ATP + Methylphosphonate <=> alpha-D-Ribose 1-methylphosphonate 5-triphosphate + Adenine (R10185, EC 2.7.8.37). Catalysed by alpha-D-ribose 1-methylphosphonate 5-triphosphate synthase subunit PhnL: phnL (RHD99_22015); alpha-D-ribose 1-methylphosphonate 5-triphosphate synthase subunit PhnH: phnH (RHD99_21995); alpha-D-ribose 1-methylphosphonate 5-triphosphate synthase subunit PhnG: phnG (RHD99_21990).
* alpha-D-Ribose 1-methylphosphonate 5-triphosphate => alpha-D-Ribose 1-methylphosphonate 5-phosphate. alpha-D-Ribose 1-methylphosphonate 5-triphosphate + H2O <=> alpha-D-Ribose 1-methylphosphonate 5-phosphate + Diphosphate (R10186, EC 3.6.1.63). Catalysed by alpha-D-ribose 1-methylphosphonate 5-triphosphate diphosphatase: phnM (RHD99_22020).
* alpha-D-Ribose 1,2-cyclic phosphate 5-phosphate => D-Ribose 1,5-bisphosphate. alpha-D-Ribose 1,2-cyclic phosphate 5-phosphate + H2O <=> D-Ribose 1,5-bisphosphate (R10205, EC 3.1.4.55). Catalysed by phosphoribosyl 1,2-cyclic phosphate phosphodiesterase: phnP (RHD99_22035).
* 2-Aminoethylphosphonate => 2-Acetamidoethylphosphonate. Acetyl-CoA + 2-Aminoethylphosphonate <=> 2-Acetamidoethylphosphonate + CoA (R11479, EC 2.3.1.280). Catalysed by (aminoalkyl)phosphonate N-acetyltransferase / [protein]-L-lysine N-acetyltransferase: phnO (RHD99_22030).

The pathway described above: Phosphonate and phosphinate metabolism - Buttiauxella selenatireducens
KEGG pathway bsel00440
Class: Metabolism > Metabolism of other amino acids

Natural products containing carbon-phosphorous bonds, so-called C-P compounds, are derivatives of phosphonate and phosphinate with substitution of alkyl group for hydrogen of phosphorus-hydrogen bonds. C-P compounds have been found in many organisms, but only protists and bacteria, mostly Actinobacteria, have biosynthetic capacity. A common reaction in the biosynthetic pathway is C-P bond forming reaction from phosphoenolpyruvate (PEP) to phosphonopyruvate (PnPy) catalyzed by PEP phosphomutase. 2-Aminoethylphosphonate (AEP) is the most abundant C-P compound in the natural world. AEP derivatives include phosphonoprotein, phosphonoglycan, and phosphonolipid. Other known C-P compounds are bioactive substances used in medicine (antibiotics) and agriculture (herbicide) such as fosfomycin, FR-33289, rhizocticin, and bialaphos.
